GDP-alpha-D-mannose biosynthesis in Kluyvera genomosp. 2

Class: Nucleotide-sugar biosynthesis. Proteins placed by automatic annotation (unreviewed entries).

Sub-pathway: GDP-alpha-D-mannose from alpha-D-mannose 1-phosphate (GTP route)
Step 1 of 1: mannose-1-phosphate guanylyltransferase (EC 2.7.7.13). Genes: C8256_19255 (A0A2T2XY56), C8256_19215 (A0A2T2XY97)
  alpha-D-mannose 1-phosphate + GTP + H(+) = GDP-alpha-D-mannose + diphosphate [RHEA:15229]
